IMP biosynthesis via salvage pathway in Rhizobium oryziradicis

Class: Purine metabolism. Proteins placed by automatic annotation (unreviewed entries).

Sub-pathway: IMP from hypoxanthine
Step 1 of 1: hypoxanthine phosphoribosyltransferase (EC 2.4.2.8). Genes: BJF95_01775 (A0A1Q8ZLU4)
  IMP + diphosphate = hypoxanthine + 5-phospho-alpha-D-ribose 1-diphosphate [RHEA:17973]
  GMP + diphosphate = guanine + 5-phospho-alpha-D-ribose 1-diphosphate [RHEA:25424]
